Pathway: Flagellar assembly - Mammaliicoccus stepanovicii
KEGG pathway sste02040
Organism: Mammaliicoccus stepanovicii (Prokaryotes > Bacteria > Bacilli > Mammaliicoccus)
The steps and any description are KEGG's general ones. This genome's genes are matched to them by orthology.
Class: Cellular Processes > Cell motility

Genes
- tcyA (SAMEA4384403_0994): amino acid ABC transporter substrate-binding protein [K02424]
- sigA (SAMEA4384403_1200): RNA polymerase sigma factor RpoD [K03086]
